Chromatin organisation > post-translational histone modification > histone lysine methylation > AOD group histone demethylase activities > lysine-specific demethylase (LDL/KDM1)
Physcomitrium patens, MapMan bin assignment (PLAZA 5.0)

Identifier: 12.3.3.7.1
Parent bin: Chromatin organisation > post-translational histone modification > histone lysine methylation > AOD group histone demethylase activities

Genes assigned to this bin (2):
- LOC141044433 (protein FLOWERING LOCUS D-like)
- LOC112287502 (protein FLOWERING LOCUS D)
